Organism: Cohaesibacter ES.047, genome GCF_900215505.1 (Alphaproteobacteria); 9 of 14 orthologous groups of one pathway present.

- GlnS, Glutamyl-tRNA synthetase (COG0008; EC 6.1.1.17): CPH65_RS05035 (WP_096176248.1, 298 aa), CPH65_RS19925 (WP_096175471.1, 472 aa), CPH65_RS20835 (WP_096175619.1, 446 aa)
- HemB, Delta-aminolevulinic acid dehydratase (porphobilinogen synthase) (COG0113; EC 4.2.1.24): CPH65_RS16710 (WP_244574655.1, 332 aa)
- HemC, Porphobilinogen deaminase (COG0181; EC 2.5.1.61): CPH65_RS03700 (WP_096172183.1, 314 aa)
- HemD, Uroporphyrinogen-III synthase (COG1587; EC 4.2.1.75): CPH65_RS03705 (WP_096172184.1, 243 aa)
- HemE, Uroporphyrinogen-III decarboxylase (COG0407; EC 4.1.1.37): CPH65_RS03450 (WP_096172139.1, 343 aa), CPH65_RS12200 (WP_157747659.1, 339 aa), CPH65_RS18270 (WP_096175178.1, 333 aa)
- HemF, Coproporphyrinogen III oxidase, oxygen-dependent (COG0408; EC 1.3.3.3): CPH65_RS08530 (WP_096173101.1, 305 aa)
- HemN, Coproporphyrinogen III oxidase, SAM-dependent (COG0635; EC 1.3.98.3): CPH65_RS03185 (WP_244574529.1, 396 aa), CPH65_RS10865 (WP_096173487.1, 449 aa)
- HemJ, Protoporphyrinogen oxidase HemJ (COG1981; EC 1.3.99.-): CPH65_RS03455 (WP_244574532.1, 150 aa)
- HemH, Protoheme ferro-lyase (ferrochelatase) (COG0276; EC 4.99.1.1): CPH65_RS15730 (WP_096176450.1, 344 aa)
Not found in this genome: HemA (COG0373), HemL (COG0001), FldA (COG0716), HemY (COG1232), CysG2 (COG1648)

Pathway or system: Heme biosynthesis.
